Carbohydrate-active enzymes of one genome, by CAZy family (locus or protein name [GenBank protein]).
Glycoside Hydrolases (GH) in 10 proteins; GlycosylTransferases (GT) in 5 proteins

GH2 (3): HVV56_10485 (UidA) [QLM25900.1]; HVV56_16710 (LacZ) [QLM26996.1]; HVV56_03190 (EbgA) [QLM24626.1]
GH24 (1): HVV56_12820 [QLM26299.1]
GH31 (1): HVV56_00240 (YicI) [QLM24078.1]
GH39 (1): HVV56_08250 [QLM25523.1]
GH63 (1): HVV56_03170 (YgjK) [QLM24622.1]
GH186 (2): HVV56_13325 (MdoG) [QLM26392.1]; HVV56_11495 (OpgD) [QLM26067.1]
GHnc (1): HVV56_13085 (YceG) [QLM26346.1]
GT119 (2): HVV56_15410 (MrdB) [QLM26758.1]; HVV56_17710 (FtsW) [QLM27167.1]
GT120 (1): HVV56_21170 (WzyE) [QLM27767.1]
GT121 (1): HVV56_00400 [QLM24109.1]
GT122 (1): HVV56_08245 [QLM25522.1]

The entry described above is Escherichia coli RHB03-C03.